# Alcoholic liver disease - Neogale vison (American mink)
KEGG pathway nvs04936
Organism: Neogale vison (American mink) (Eukaryotes > Animals > Mammals > Carnivora)
The steps and any description are KEGG's general ones. This genome's genes are matched to them by orthology.
Class: Human Diseases > Endocrine and metabolic disease

Alcoholic liver disease (ALD) refers to the damages to the liver and its functions due to alcohol overconsumption. It ranges from simple steatosis to steatohepatitis, cirrhosis, and even hepatocellular carcinoma. Alcohol consumption promotes liver inflammation by increasing the translocation of gut-derived endotoxins to the portal circulation and activating Kupffer cells to produce TNF-alpha through the LPS/Toll like receptor (TLR) 4 pathways. TNF-alpha induces hepatocellular damage. When alcohol intake is chronic and heavy, steatosis is caused via generation of acetaldehyde, reactive oxygen species (ROS) and ER stress. ROS inhibits key hepatic transcriptional regulators such as AMP-activated kinase (AMPK) and peroxisome proliferator-activated receptor alpha (PPAR-alpha), which are responsible for fatty acid oxidation and export via ACC and CPT-1. The blockade of AMPK also leads to overexpression of SREBP-1, resulting in an increase of de novo lipogenesis. Moreover, excessive intracellular ROS production induced by ethanol and its metabolite have a critical role in ethanol-induced apoptosis, which may be the critical process in the exacerbation of ALD. It is inferred that the apoptotic signal derived from ROS that was produced by NOX, is mainly transduced through the JNK and p38 MAPK pathways.

## Interactions and regulation (reference wiring, genes placed by orthology)
* C2 activates C3.
* C3 activates C3AR1.
* C3AR1 indirectly activates NFKB1/RELA.
* NFKB1/RELA has lost its interaction with NFKBIA.
* NFKB1/RELA induces expression of TNF, IL1B, IL6, IL12A/IL12B and CXCL8.
* C4A activates C3.
* C5 activates C5AR1.
* C5AR1 indirectly activates NFKB1/RELA.
* CD14 activates TLR4.
* TLR4 activates the complex of MYD88 + TIRAP.
* Ethanol activates C1QA/C1QB/C1QC.
* Ethanol indirectly activates IL17A.
* IL17A activates the complex of IL17RA + IL17RC.
* The complex of IL17RA + IL17RC indirectly activates NFKBIA.
* The complex of LY96 + TLR4 activates TICAM1.
* TICAM1 activates the complex of TRAF3 + TRAF6.
* MYD88 activates the complex of IRAK1 + IRAK4.
* The complex of IRAK1 + IRAK4 activates TRAF6.
* TRAF6 activates the complex of MAP3K7 + TAB1 + TAB2.
* The complex of MAP3K7 + TAB1 + TAB2 activates CHUK/IKBKB/IKBKG by phosphorylation.
* CHUK/IKBKB/IKBKG phosphorylates NFKBIA.
* TRAF3 activates the complex of TBK1 + IKBKE.
* The complex of TBK1 + IKBKE activates IRF3 by phosphorylation.
* IRF3 induces expression of 122916735 [IFNA] group (122916735 [IFNA], 122916921 [IFNA], 122916922 [IFNA], 122916923 [IFNA], 122916924 [IFNA], 122916925 [IFNA], 122916926 [IFNA], 122916927 [IFNA], 122916929 [IFNA], 122916930 [IFNA], 122916931 [IFNA], 122916932 [IFNA], 122916933 [IFNA], 122916934 [IFNA], 122916935 [IFNA], 122916936 [IFNA], 122916937 [IFNA], 122917563 [IFNA], 122917564 [IFNA]) and IFNB1.
* NFKB1/RELA induces expression of 122919245 [CXCL1_2_3]/122919267 [CXCL1_2_3]/122919268 [CXCL1_2_3].
* FASLG activates FAS.
* FAS activates FADD.
* FADD activates CASP8.
* CASP8 activates CASP3.
* TNF activates TNFRSF1A.
* TNFRSF1A activates the complex of FADD + TRADD and the complex of RIPK1 + TRADD.
* TNFRSF1A indirectly activates SREBF1.
* The complex of FADD + TRADD activates CASP8.
* The complex of RIPK1 + TRADD activates the complex of MAP3K7 + TAB3 + TAB2.
* The complex of MAP3K7 + TAB3 + TAB2 activates CHUK/IKBKB/IKBKG by phosphorylation.
* SREBF1 indirectly activates SREBF1.
* SREBF1 induces expression of FASN, ACACA, SCD5/SCD and LPIN1/LPIN3/LPIN2.
* TRA2A/TRA2B activates LPIN1/LPIN3/LPIN2.
* LPIN1/LPIN3/LPIN2 activates the complex of PPARA + PPARGC1A.
* LPIN1/LPIN3/LPIN2 inhibits SREBF1.
* The complex of PPARA + PPARGC1A induces expression of CPT1A, ACADVL, ACADM, ACOX3/ACOX1 and FABP1.
* ADIPOQ activates ADIPOR1/ADIPOR2.
* ADIPOR1/ADIPOR2 indirectly activates Calcium cation.
* Calcium cation activates CAMKK2.
* CAMKK2 activates PRKAA2 group (PRKAA2, PRKAA1, PRKAB2, PRKAB1, PRKAG2, PRKAG1, PRKAG3) by phosphorylation.
* PRKAA2 group activates PPARGC1A and MLYCD by phosphorylation.
* PRKAA2 group inhibits ACACB and ACACA by phosphorylation.
* PRKAA2 group activates NAD+.
* PRKAA2 group indirectly inhibits SREBF1.
* NAD+ activates SIRT1.
* Ethanol indirectly inhibits ADIPOR1/ADIPOR2 and PRKAA2 group.
* Ethanol activates NOX4.
* NOX4 activates Reactive oxygen species.
* Reactive oxygen species inhibits AKT3/AKT2/AKT1.
* Reactive oxygen species activates MAP3K5, MAP2K3/MAP2K6 and MAP3K14.
* MAP3K5 activates MAP2K4/MAP2K7.
* MAP2K4/MAP2K7 activates MAPK10/MAPK8/MAPK9 by phosphorylation.
* AKT3/AKT2/AKT1 activates CTNNB1 by phosphorylation.
* AKT3/AKT2/AKT1 inhibits GSK3B by phosphorylation.
* GSK3B inhibits CTNNB1 by phosphorylation.
* CTNNB1 activates TCF7 group (TCF7, TCF7L1, TCF7L2, LEF1).
* TCF7 group induces expression of CCND1.
* MAP2K3/MAP2K6 activates MAPK12 group (MAPK12, MAPK11, MAPK13, MAPK14).
* MAP3K14 activates CHUK/IKBKB/IKBKG.
* NFKBIA has lost its interaction with RELA/NFKB1.
* Acetaldehyde indirectly inhibits PRKAA2 group.
* Malonyl-CoA inhibits CPT1A/CPT1B/CPT1C.
* Reactive oxygen species indirectly inhibits PRKAA2 group.

## Genes
* C1QA (122898607): complement C1q subcomponent subunit A [K03986]
* C1QB (122898609): complement C1q subcomponent subunit B [K03987]
* C1QC (122898608): complement C1q subcomponent subunit C [K03988]
* C2 (122911435): complement C2 [K01332; EC 3.4.21.43]
* C4A (122911388): complement C4-A [K03989]
* C3 (122909817): complement C3 [K03990]
* C3AR1 (122891436): C3a anaphylatoxin chemotactic receptor [K04009]
* C5 (122917302): complement C5 [K03994]
* C5AR1 (122913892): C5a anaphylatoxin chemotactic receptor 1 [K04010]
* 122915567: lipopolysaccharide-binding protein [K05399]
* 122915569: lipopolysaccharide-binding protein [K05399]
* CD14 (122890567): monocyte differentiation antigen CD14 [K04391]
* LY96 (122903936): lymphocyte antigen 96 isoform X1 [K05400]
* TLR4 (122917312): toll-like receptor 4 [K10160]
* TIRAP (122912424): toll-interleukin 1 receptor (TIR) domain-containing adaptor protein [K05403]
* MYD88 (122909079): myeloid differentiation primary response protein MyD88 isoform X1 [K04729]
* IRAK4 (122891544): interleukin-1 receptor-associated kinase 4 isoform X1 [K04733; EC 2.7.11.1]
* IRAK1 (122896442): interleukin-1 receptor-associated kinase 1 [K04730; EC 2.7.11.1]
* TRAF6 (122912847): TNF receptor-associated factor 6 [K03175; EC 2.3.2.27]
* TAB1 (122891933): TGF-beta-activated kinase 1 and MAP3K7-binding protein 1 isoform X1 [K04403]
* TAB2 (122905565): TGF-beta-activated kinase 1 and MAP3K7-binding protein 2 [K04404]
* MAP3K7 (122904521): mitogen-activated protein kinase kinase kinase 7 isoform X1 [K04427; EC 2.7.11.25]
* CHUK (122901015): inhibitor of nuclear factor kappa-B kinase subunit alpha isoform X1 [K04467; EC 2.7.11.10]
* IKBKB (122889856): inhibitor of nuclear factor kappa-B kinase subunit beta isoform X1 [K07209; EC 2.7.11.10]
* IKBKG (122897563): NF-kappa-B essential modulator isoform X1 [K07210]
* NFKBIA (122893621): NF-kappa-B inhibitor alpha [K04734]
* RELA (122913121): transcription factor p65 [K04735]
* NFKB1 (122889330): nuclear factor NF-kappa-B p105 subunit isoform X1 [K02580]
* TNF (122899945): tumor necrosis factor isoform X1 [K03156]
* IL1B (122915760): interleukin-1 beta [K04519]
* IL6 (122904064): interleukin-6 [K05405]
* IL12A (122910459): interleukin-12 subunit alpha [K05406]
* IL12B (122901988): interleukin-12 subunit beta [K05425]
* CXCL8 (122919291): interleukin-8 [K10030]
* TICAM1 (122909849): TIR domain-containing adapter molecule 1 [K05842]
* TRAF3 (122894215): TNF receptor-associated factor 3 isoform X1 [K03174]
* IKBKE (122918861): inhibitor of nuclear factor kappa-B kinase subunit epsilon isoform X1 [K07211; EC 2.7.11.10]
* TBK1 (122891093): serine/threonine-protein kinase TBK1 [K05410; EC 2.7.11.10]
* IRF3 (122911811): interferon regulatory factor 3 isoform X1 [K05411]
* 122916735: interferon alpha [K05414]
* 122916921: interferon alpha [K05414]
* 122916922: interferon alpha [K05414]
* 122916923: interferon alpha [K05414]
* 122916924: interferon alpha [K05414]
* 122916925: interferon alpha [K05414]
* 122916926: interferon alpha [K05414]
* 122916927: interferon alpha [K05414]
* 122916929: interferon alpha [K05414]
* 122916930: interferon alpha [K05414]
* 122916931: interferon alpha [K05414]
* 122916932: interferon alpha [K05414]
* 122916933: interferon alpha [K05414]
* 122916934: interferon alpha [K05414]
* 122916935: interferon alpha [K05414]
* 122916936: interferon alpha [K05414]
* 122916937: interferon alpha [K05414]
* 122917563: interferon alpha [K05414]
* 122917564: interferon alpha [K05414]
* IFNB1 (122916938): interferon beta [K05415]
* IL17A (122899698): interleukin-17A [K05489]
* IL17RA (122892663): interleukin-17 receptor A isoform X1 [K05164]
* IL17RC (122909217): interleukin-17 receptor C isoform X1 [K05166]
* 122919245: C-X-C motif chemokine 1/2/3 [K05505]
* 122919267: C-X-C motif chemokine 1/2/3 [K05505]
* 122919268: C-X-C motif chemokine 1/2/3 [K05505]
* FASLG (122918121): tumor necrosis factor ligand superfamily member 6 [K04389]
* FAS (122900656): tumor necrosis factor receptor superfamily member 6 [K04390]
* FADD (122913265): FAS-associated death domain protein isoform X1 [K02373]
* TNFRSF1A (122892505): tumor necrosis factor receptor superfamily member 1A [K03158]
* TRADD (122911363): tumor necrosis factor receptor type 1-associated DEATH domain protein [K03171]
* CASP8 (122902190): caspase-8 isoform X1 [K04398; EC 3.4.22.61]
* CASP3 (122889990): caspase-3 [K02187; EC 3.4.22.56]
* RIPK1 (122912358): receptor-interacting serine/threonine-protein kinase 1 [K02861; EC 2.7.11.1]
* TAB3 (122897683): TGF-beta-activated kinase 1 and MAP3K7-binding protein 3 [K12793]
* SREBF1 (122906856): sterol regulatory element-binding protein 1 isoform X1 [K07197]
* FASN (122905866): fatty acid synthase [K00665; EC 2.3.1.85]
* ACACA (122906479): acetyl-CoA carboxylase 1 isoform X1 [K11262; EC 6.4.1.2, 6.3.4.14, 2.1.3.15]
* SCD5 (122889487): stearoyl-CoA desaturase 5 [K00507; EC 1.14.19.1]
* SCD (122901019): stearoyl-CoA desaturase [K00507; EC 1.14.19.1]
* LPIN1 (122915307): phosphatidate phosphatase LPIN1 isoform X1 [K15728; EC 3.1.3.4]
* LPIN3 (122916072): phosphatidate phosphatase LPIN3 isoform X1 [K15728; EC 3.1.3.4]
* LPIN2 (122903007): phosphatidate phosphatase LPIN2 [K15728; EC 3.1.3.4]
* SIRT1 (122900725): NAD-dependent protein deacetylase sirtuin-1 isoform X1 [K11411; EC 2.3.1.286]
* TRA2A (122904906): transformer-2 protein homolog alpha [K12897]
* TRA2B (122908777): transformer-2 protein homolog beta isoform X1 [K12897]
* ADIPOQ (122908788): adiponectin [K07296]
* ADIPOR1 (122918804): adiponectin receptor protein 1 [K07297]
* ADIPOR2 (122892060): adiponectin receptor protein 2 isoform X1 [K07297]
* CAMKK2 (122903449): calcium/calmodulin-dependent protein kinase kinase 2 isoform X1 [K07359; EC 2.7.11.17]
* PRKAA2 (122900018): 5'-AMP-activated protein kinase catalytic subunit alpha-2 isoform X1 [K07198; EC 2.7.11.31]
* PRKAA1 (122894750): 5'-AMP-activated protein kinase catalytic subunit alpha-1 isoform X1 [K07198; EC 2.7.11.31]
* PRKAB2 (122900404): 5'-AMP-activated protein kinase subunit beta-2 isoform X1 [K07199]
* PRKAB1 (122903371): 5'-AMP-activated protein kinase subunit beta-1 [K07199]
* PRKAG2 (122905216): 5'-AMP-activated protein kinase subunit gamma-2 isoform X1 [K07200]
* PRKAG1 (122891254): 5'-AMP-activated protein kinase subunit gamma-1 isoform X1 [K07200]
* PRKAG3 (122901740): 5'-AMP-activated protein kinase subunit gamma-3 [K07200]
* FOXO1 (122907042): forkhead box protein O1 [K07201]
* FOXO3 (122904039): forkhead box protein O3 [K09408]
* PPARGC1A (122890143): peroxisome proliferator-activated receptor gamma coactivator 1-alpha isoform X1 [K07202]
* PPARA (122892035): peroxisome proliferator-activated receptor alpha [K07294]
* CPT1A (122913275): carnitine O-palmitoyltransferase 1, liver isoform isoform X1 [K08765; EC 2.3.1.21]
* ACADVL (122906685): very long-chain specific acyl-CoA dehydrogenase, mitochondrial [K09479; EC 1.3.8.9]
* ACADM (122900100): medium-chain specific acyl-CoA dehydrogenase, mitochondrial [K00249; EC 1.3.8.7]
* ACOX3 (122919084): peroxisomal acyl-coenzyme A oxidase 3 [K00232; EC 1.3.3.6]
* ACOX1 (122905967): peroxisomal acyl-coenzyme A oxidase 1 isoform X1 [K00232; EC 1.3.3.6]
* FABP1 (122915751): fatty acid-binding protein, liver [K08750]
* 122890452: alcohol dehydrogenase E chain [K13951; EC 1.1.1.1]
* ADH4 (122889356): all-trans-retinol dehydrogenase [NAD(+)] ADH4 isoform X1 [K13980; EC 1.1.1.1]
* 122889357: alcohol dehydrogenase class-3 [K00121; EC 1.1.1.284, 1.1.1.1]
* 122890457: alcohol dehydrogenase 6-like [K13952; EC 1.1.1.1]
* ALDH16A1 (122911824): aldehyde dehydrogenase family 16 member A1 [K00128; EC 1.2.1.3]
* ALDH3A2 (122906882): aldehyde dehydrogenase family 3 member A2 isoform X1 [K00128; EC 1.2.1.3]
* ALDH2 (122903423): aldehyde dehydrogenase, mitochondrial [K00128; EC 1.2.1.3]
* ALDH1B1 (122917439): aldehyde dehydrogenase X, mitochondrial [K00128; EC 1.2.1.3]
* ALDH7A1 (122916525): alpha-aminoadipic semialdehyde dehydrogenase [K14085; EC 1.2.1.31, 1.2.1.8, 1.2.1.3]
* ALDH9A1 (122918401): 4-trimethylaminobutyraldehyde dehydrogenase isoform X1 [K00149; EC 1.2.1.47, 1.2.1.3]
* 122899062: cytochrome P450 family 2 subfamily E1 [K07415; EC 1.14.14.-]
* ACACB (122903326): acetyl-CoA carboxylase 2 [K01946; EC 6.4.1.2, 6.3.4.14, 2.1.3.15]
* MLYCD (122911189): malonyl-CoA decarboxylase, mitochondrial [K01578; EC 4.1.1.9]
* CPT1B (122891358): carnitine O-palmitoyltransferase 1, muscle isoform [K19523; EC 2.3.1.21]
* CPT1C (122911809): carnitine O-palmitoyltransferase 1, brain isoform isoform X1 [K19524; EC 2.3.1.21]
* NOX4 (122912502): NADPH oxidase 4 [K21423; EC 1.6.3.-]
* AKT3 (122918524): RAC-gamma serine/threonine-protein kinase isoform X1 [K04456; EC 2.7.11.1]
* AKT2 (122912036): RAC-beta serine/threonine-protein kinase isoform X1 [K04456; EC 2.7.11.1]
* AKT1 (122894172): RAC-alpha serine/threonine-protein kinase [K04456; EC 2.7.11.1]
* GSK3B (122908538): glycogen synthase kinase-3 beta isoform X1 [K03083; EC 2.7.11.26]
* CTNNB1 (122908975): catenin beta-1 [K02105]
* TCF7 (122891699): transcription factor 7 isoform X1 [K02620]
* TCF7L1 (122915045): transcription factor 7-like 1 isoform X1 [K04490]
* TCF7L2 (122901120): transcription factor 7-like 2 isoform X1 [K04491]
* LEF1 (122889282): lymphoid enhancer-binding factor 1 isoform X1 [K04492]
* CCND1 (122913270): G1/S-specific cyclin-D1 [K04503]
* MAP3K5 (122906270): mitogen-activated protein kinase kinase kinase 5 isoform X1 [K04426; EC 2.7.11.25]
* MAP2K4 (122906771): dual specificity mitogen-activated protein kinase kinase 4 isoform X1 [K04430; EC 2.7.12.2]
* MAP2K7 (122909795): dual specificity mitogen-activated protein kinase kinase 7 isoform X1 [K04431; EC 2.7.12.2]
* MAPK10 (122889452): mitogen-activated protein kinase 10 isoform X1 [K04440; EC 2.7.11.24]
* MAPK8 (122900866): mitogen-activated protein kinase 8 isoform X1 [K04440; EC 2.7.11.24]
* MAPK9 (122915651): mitogen-activated protein kinase 9 isoform X1 [K04440; EC 2.7.11.24]
* MAP2K3 (122906843): dual specificity mitogen-activated protein kinase kinase 3 [K04432; EC 2.7.12.2]
* MAP2K6 (122906041): dual specificity mitogen-activated protein kinase kinase 6 isoform X1 [K04433; EC 2.7.12.2]
* MAPK12 (122891909): mitogen-activated protein kinase 12 isoform X1 [K04441; EC 2.7.11.24]
* MAPK11 (122891975): mitogen-activated protein kinase 11 [K04441; EC 2.7.11.24]
* MAPK13 (122910068): mitogen-activated protein kinase 13 isoform X1 [K04441; EC 2.7.11.24]
* MAPK14 (122910086): mitogen-activated protein kinase 14 isoform X1 [K04441; EC 2.7.11.24]
* MAP3K14 (122906116): mitogen-activated protein kinase kinase kinase 14 [K04466; EC 2.7.11.25]

## Compounds on the reference map, across all species
NAD+; NADPH; NADP+; Acetyl-CoA; Acetate; Acyl-CoA; Calcium cation; Malonyl-CoA; Acetaldehyde; Ethanol; Reactive oxygen species

## Related pathways
* Fatty acid biosynthesis; Fatty acid degradation; Biosynthesis of unsaturated fatty acids; Spliceosome; MAPK signaling pathway; NF-kappa B signaling pathway; AMPK signaling pathway; Apoptosis; Wnt signaling pathway; Complement and coagulation cascades; Toll-like receptor signaling pathway; IL-17 signaling pathway; TNF signaling pathway; Adipocytokine signaling pathway; Alcoholism; Hepatocellular carcinoma
